Tyrosine-protein phosphatase non-receptor type 7 (Receptor-type tyrosine-protein phosphatase F, PTPRF, UniProt A7MBJ4)

Organism: Bos taurus
EC: 3.1.3.48

Regulation:
Tyrosine-protein phosphatase non-receptor type 7 inhibits (-) Mitogen-activated protein kinase 3 with Phosphate

Function:
Possible cell adhesion receptor. It possesses an intrinsic protein tyrosine phosphatase activity (PTPase) and dephosphorylates EPHA2 regulating its activity (By similarity).